One subsystem of EMBL GEMs Glycomyces arizonensis DSM 44726, a genome-scale metabolic model of Glycomyces arizonensis DSM 44726: 6 reactions and 5 genes.
The model file names no subsystems; reactions are grouped by the subsystem or pathway that their identifiers have in BiGG, VMH, KEGG or MetaCyc, so a group may be only a fragment of its pathway.

- H2O + NAD+ + Propanal → 2 H+ + NADH + Propionate (n-C3:0) in the cytosol. Aldehyde dehydrogenase  propanal  NAD, encoded by WP_026924226.1.
- L-Arabinose + H+ + NADPH ⇌ NADP+ + L Arabinitol in the cytosol. Arabinose reductase (EC 1.1.1.2, 1.1.1.21), encoded by WP_026923739.1.
- 2 Glyoxylate + H+ → CO2 + 2 Hydroxy 3 oxopropanoate in the cytosol. Glyoxalate carboligase (EC 4.1.1.47), encoded by WP_026922676.1.
- (R)-Glycerate + NAD+ ⇌ H+ + NADH + 2 Hydroxy 3 oxopropanoate in the cytosol. 2 hydroxy 3 oxopropionate reductase  NAD (EC 1.1.1, 1.1.1.60), no gene assigned.
- 3 H2O + Alpha L Arabinan → 3 L-Arabinose in the extracellular space. Alpha N arabinofuranosidase, encoded by WP_026923579.1 or WP_026923645.1.
- 2-Methylcitrate ⇌ Methylisocitrate in the cytosol. Methyl cis aconitase, no gene assigned.

Genes: WP_026924226.1, WP_026923739.1, WP_026922676.1, WP_026923579.1, WP_026923645.1

Subsystem: Carbohydrates and related molecules